Clusters of the STRING functional association network
Organism: Nelumbo nucifera
Each line gives the genes, then the name.

LOC104594309, LOC104592917, LOC104593057, LOC104600491, LOC104601122 -> UMP salvage
LOC104595717, LOC104592950, LOC104594199, LOC104601889, LOC104606582, LOC104591727 -> Deoxyribonucleoside monophosphate biosynthetic process, and Deoxyribonucleoside triphosphate biosynthetic process
LOC104586285, LOC104598028, LOC104598499, LOC104602822, LOC104600908 -> MazG-like family
LOC104588658, LOC104587171, LOC104591292, LOC104589116, LOC104609534, LOC104593649 -> Mixed, incl. Ribosomal protein S25, and Ribosomal protein S26e
LOC104585938, LOC104586819, LOC104587903, LOC104590270, LOC104592941, LOC104589636, LOC104592630, LOC104592643, LOC104590430, LOC104595134, LOC104596203, LOC104594804, LOC104592676, LOC104596081, LOC104595250, LOC104595160, LOC104594917, LOC104598738, LOC104598262, LOC104598643, LOC104596704, LOC104598895, LOC104600464, LOC104598420, LOC104600590, LOC104601786, LOC104598456, LOC104598910, LOC104598996, LOC104602379, LOC104603739, LOC104600749, LOC104600853, LOC104603702, LOC104605063, LOC104605944, LOC104606211, LOC104606466, LOC104606448, LOC104607826, LOC104608192, LOC104609343, LOC104609873, LOC104609874, LOC104610378, LOC104606992, LOC104610039, LOC104611989, LOC104608333, LOC104611109, LOC104609245, LOC104612847, LOC104613189, LOC104613444, LOC104594265, LOC104610304 -> Mixed, incl. Valine, leucine and isoleucine degradation, and AMP-binding enzyme, C-terminal domain superfamily
LOC104585938, LOC104586819, LOC104587903, LOC104590270, LOC104589636, LOC104592630, LOC104592643, LOC104590430, LOC104595134, LOC104596203, LOC104594804, LOC104592676, LOC104595250, LOC104595160, LOC104594917, LOC104598738, LOC104598262, LOC104598643, LOC104596704, LOC104598895, LOC104598420, LOC104600590, LOC104601786, LOC104598456, LOC104598910, LOC104598996, LOC104602379, LOC104603739, LOC104600749, LOC104600853, LOC104603702, LOC104605063, LOC104605944, LOC104606211, LOC104606466, LOC104606448, LOC104607826, LOC104608192, LOC104609343, LOC104610378, LOC104606992, LOC104610039, LOC104611989, LOC104608333, LOC104611109, LOC104609245, LOC104613189, LOC104613444, LOC104594265, LOC104610304 -> Mixed, incl. Valine, leucine and isoleucine degradation, and Fatty acid beta-oxidation
LOC104585938, LOC104586819, LOC104587903, LOC104590270, LOC104589636, LOC104590430, LOC104595134, LOC104596203, LOC104594804, LOC104592676, LOC104595250, LOC104595160, LOC104594917, LOC104598738, LOC104598262, LOC104598643, LOC104598895, LOC104598420, LOC104600590, LOC104601786, LOC104598456, LOC104598910, LOC104598996, LOC104602379, LOC104600749, LOC104600853, LOC104603702, LOC104605063, LOC104605944, LOC104606211, LOC104606466, LOC104606448, LOC104607826, LOC104608192, LOC104609343, LOC104610378, LOC104606992, LOC104610039, LOC104608333, LOC104609245, LOC104613189, LOC104613444, LOC104594265, LOC104610304 -> Valine, leucine and isoleucine degradation, and Fatty acid beta-oxidation
LOC104585938, LOC104587903, LOC104590270, LOC104589636, LOC104595134, LOC104596203, LOC104594804, LOC104595250, LOC104595160, LOC104594917, LOC104598738, LOC104598262, LOC104598643, LOC104598895, LOC104598420, LOC104600590, LOC104601786, LOC104598456, LOC104598910, LOC104598996, LOC104602379, LOC104600853, LOC104603702, LOC104605063, LOC104605944, LOC104606211, LOC104606466, LOC104606448, LOC104607826, LOC104608192, LOC104609343, LOC104610378, LOC104610039, LOC104608333, LOC104609245, LOC104613189, LOC104613444, LOC104594265, LOC104610304 -> Mixed, incl. Valine, leucine and isoleucine degradation, and Beta-oxidation of pristanoyl-CoA
LOC104585938, LOC104587903, LOC104590270, LOC104589636, LOC104595134, LOC104596203, LOC104594804, LOC104595250, LOC104595160, LOC104594917, LOC104598738, LOC104598643, LOC104598895, LOC104598420, LOC104600590, LOC104601786, LOC104598456, LOC104598910, LOC104602379, LOC104603702, LOC104605063, LOC104605944, LOC104606211, LOC104606466, LOC104606448, LOC104607826, LOC104608192, LOC104608333, LOC104613189, LOC104594265, LOC104610304 -> Valine, leucine and isoleucine degradation, and Beta-oxidation of pristanoyl-CoA
LOC104587903, LOC104590270, LOC104589636, LOC104596203, LOC104595160, LOC104594917, LOC104598738, LOC104598895, LOC104598420, LOC104600590, LOC104601786, LOC104598456, LOC104598910, LOC104603702, LOC104605063, LOC104605944, LOC104606448, LOC104607826, LOC104608192, LOC104608333, LOC104613189, LOC104594265 -> Fatty acid beta-oxidation, and Synthesis and degradation of ketone bodies
LOC104587903, LOC104595160, LOC104594917, LOC104598738, LOC104598895, LOC104600590, LOC104598456, LOC104598910, LOC104603702, LOC104605944, LOC104606448, LOC104608192, LOC104613189 -> Acyl-CoA dehydrogenase, middle domain, and enoyl-CoA hydratase activity
LOC104587903, LOC104595160, LOC104598738, LOC104598895, LOC104598456, LOC104598910, LOC104605944, LOC104613189 -> Acyl-CoA oxidase, and 3-hydroxybutyryl-CoA epimerase activity
LOC104590270, LOC104596203, LOC104605063, LOC104608333, LOC104594265 -> Synthesis and degradation of ketone bodies
LOC104595134, LOC104594804, LOC104598643, LOC104606211, LOC104610304 -> Leucine catabolic process, and Glyoxalase I
LOC104598262, LOC104598996, LOC104609343, LOC104610039, LOC104609245 -> Electron transfer flavoprotein domain, and Electron-transferring-flavoprotein dehydrogenase activity
LOC104586321, LOC104589227, LOC104592273, LOC104591930, LOC104592674, LOC104595150, LOC104595495, LOC104602015, LOC104602481, LOC104598812, LOC104602580, LOC104600531, LOC104604475, LOC104601225, LOC104603467, LOC104606141, LOC104607546, LOC104607896, LOC104605106, LOC104611960, LOC104610451 -> Valine, leucine and isoleucine degradation, and Acetate metabolic process
LOC104586321, LOC104589227, LOC104592273, LOC104591930, LOC104592674, LOC104602481, LOC104598812, LOC104602580, LOC104604475, LOC104603467, LOC104606141, LOC104607546, LOC104605106, LOC104611960, LOC104610451 -> Acetate metabolic process, and Valine catabolic process
LOC104589227, LOC104592273, LOC104591930, LOC104602481, LOC104602580, LOC104604475, LOC104603467, LOC104606141, LOC104611960, LOC104610451 -> Mixed, incl. 3-hydroxyisobutyrate dehydrogenase activity, and Methylmalonate-semialdehyde dehydrogenase
LOC104602481, LOC104604475, LOC104606141, LOC104611960, LOC104610451 -> Methylmalonate-semialdehyde dehydrogenase, and 3-hydroxyisobutyrate dehydrogenase activity
LOC104586321, LOC104592674, LOC104598812, LOC104607546, LOC104605106 -> Acetate metabolic process, and Aldehyde dehydrogenase NAD(P)-dependent
LOC104595150, LOC104595495, LOC104602015, LOC104600531, LOC104601225, LOC104607896 -> glyceraldehyde-3-phosphate dehydrogenase (NAD+) (non-phosphorylating) activity, and Uracil catabolic process
LOC104586585, LOC104588212, LOC104586005, LOC104586441, LOC104593186, LOC104597979, LOC104604210, LOC104612419, LOC104611406, LOC104611513 -> Cytosolic small ribosomal subunit
LOC104589042, LOC104587082, LOC104588691, LOC104600361, LOC104603032, LOC104605618, LOC104600985 -> Mixed, incl. Oxidoreductase Oye-like, and 4-coumarate-CoA ligase activity
LOC104587122, LOC104585660, LOC104588484, LOC104588486, LOC104591654, LOC104596198, LOC104593113, LOC104600688, LOC104599670, LOC104605350, LOC104603640, LOC104607975, LOC104604882, LOC104609300, LOC104609499, LOC104611397, LOC104612210, LOC104610780, LOC104608357, LOC104608127, LOC104603756 -> Mixed, incl. FMN-dependent dehydrogenase, and Glyoxylate reductase activity
LOC104587122, LOC104585660, LOC104588484, LOC104588486, LOC104591654, LOC104593113, LOC104603640, LOC104604882, LOC104609300, LOC104609499, LOC104610780, LOC104608357, LOC104608127, LOC104603756 -> FMN-dependent dehydrogenase, and Glyoxysome
LOC104585660, LOC104591654, LOC104604882, LOC104609499, LOC104610780, LOC104608127 -> Isocitrate lyase, and FMN-dependent dehydrogenase
LOC104586585, LOC104586441, LOC104593186, LOC104604210, LOC104612419 -> Mixed, incl. Ribosomal protein S25, and Ribosomal protein S26e
LOC104587306, LOC104596677, LOC104603520, LOC104607243, LOC104607815 -> Short-chain dehydrogenase/reductase, conserved site, and Enoyl-(Acyl carrier protein) reductase
LOC104590198, LOC104585947, LOC104589169, LOC104589269, LOC104589357, LOC104586995, LOC104592246, LOC104592953, LOC104590208, LOC104591645, LOC104594074, LOC104594723, LOC104592965, LOC104595229, LOC104598225, LOC104598832, LOC104600100, LOC104600487, LOC104603532, LOC104601192, LOC104606040, LOC104602515, LOC104605933, LOC104605928, LOC104606258, LOC104609121, LOC104607640, LOC104611159, LOC104611162, LOC104609302, LOC104610207, LOC104600091, accD -> Fatty acid biosynthesis
LOC104585947, LOC104589357, LOC104592246, LOC104592953, LOC104590208, LOC104591645, LOC104594074, LOC104592965, LOC104595229, LOC104598832, LOC104600100, LOC104603532, LOC104601192, LOC104606040, LOC104602515, LOC104605933, LOC104605928, LOC104606258, LOC104609121, LOC104611159, LOC104611162, LOC104609302, LOC104610207, LOC104600091, accD -> Fatty acid biosynthesis
LOC104592246, LOC104592953, LOC104590208, LOC104591645, LOC104595229, LOC104600100, LOC104602515, LOC104605933, LOC104609121, LOC104611159, LOC104611162, LOC104609302 -> Biotin metabolism, and Beta-ketoacyl-[acyl-carrier-protein] synthase III
LOC104592953, LOC104591645, LOC104600100, LOC104605933, LOC104609121, LOC104611159, LOC104611162 -> Biotin metabolism
LOC104589357, LOC104598832, LOC104601192, LOC104606040, LOC104606258, accD -> acetyl-CoA carboxylase complex
LOC104590198, LOC104589269, LOC104594723, LOC104598225, LOC104600487, LOC104607640 -> Fatty acid desaturase, and Acyl-ACP thioesterase
LOC104586479, LOC104587249, LOC104586368, LOC104589839, LOC104590100, LOC104591450, LOC104591579, LOC104586721, LOC104589837, LOC104586947, LOC104590010, LOC104592735, LOC104593004, LOC104591452, LOC104589617, LOC104592140, LOC104589968, LOC104589579, LOC104596043, LOC104597648, LOC104596494, LOC104597767, LOC104599917, LOC104600073, LOC104598413, LOC104603530, LOC104605934, LOC104607247, LOC104605579, LOC104610245, LOC104611740, LOC104610730, LOC104608328, LOC104608745, LOC104611179, LOC104611832, LOC104610803, LOC104593267, LOC104601912, LOC109115633 -> Mixed, incl. Short-chain dehydrogenase/reductase SDR, and Rieske [2Fe-2S] iron-sulphur domain
LOC104591450, LOC104586721, LOC104592735, LOC104591452, LOC104589617, LOC104592140, LOC104596494, LOC104597767, LOC104603530, LOC104607247, LOC104605579, LOC104610245, LOC104608328, LOC104611179, LOC104611832, LOC104610803, LOC104601912, LOC109115633 -> Mixed, incl. Dak1 domain, and Glucose transmembrane transport
LOC104592735, LOC104589617, LOC104607247, LOC104610245, LOC104611832 -> Dak1 domain, and Cupin domain
LOC104586721, LOC104592140, LOC104596494, LOC104605579, LOC104608328, LOC104601912, LOC109115633 -> Mixed, incl. Glycosyl hydrolases family 2, and Enoyl-(Acyl carrier protein) reductase
LOC104586479, LOC104587249, LOC104586368, LOC104589839, LOC104591579, LOC104589837, LOC104586947, LOC104590010, LOC104593004, LOC104589968, LOC104596043, LOC104597648, LOC104599917, LOC104598413, LOC104611740, LOC104610730, LOC104608745 -> Mixed, incl. Rieske [2Fe-2S] iron-sulphur domain, and Ferredoxin [2Fe-2S], plant
LOC104586479, LOC104587249, LOC104589839, LOC104589837, LOC104586947, LOC104590010, LOC104589968, LOC104597648, LOC104599917, LOC104598413, LOC104611740, LOC104610730 -> Mixed, incl. Rieske [2Fe-2S] iron-sulphur domain, and Ferredoxin [2Fe-2S], plant
